EMBL GEMs Roseomonas gilardii U14 5: Glycolysis
Organism: Roseomonas gilardii U14 5
3 reactions and 3 genes.
The model file names no subsystems; reactions are grouped by the subsystem or pathway that their identifiers have in BiGG, VMH, KEGG or MetaCyc, so a group may be only a fragment of its pathway.

1. Dehydrogluconokinase, EC 2.7.1.13
   ATP + 2 H+ + 2-Dehydro-D-gluconate => ADP + 6-Phospho-2-dehydro-D-gluconate  (cytosol)

2. Phosphogluconate 2 dehydrogenase, EC 1.1.1.43
   NADPH + 6-Phospho-2-dehydro-D-gluconate <=> 6-Phospho-D-gluconate + 2 H+ + NADP+  (cytosol)
   Genes: WP_075799196.1

3. GADktpp, EC 1.1.99.3
   FAD [cytosol] + D-Gluconate [periplasm] <=> FADH2 [cytosol] + 2-Dehydro-D-gluconate [periplasm]
   Genes: WP_075800656.1 and WP_083671376.1

Genes: WP_075800656.1, WP_083671376.1, WP_075799196.1